CDP-diacylglycerol biosynthesis in Sunxiuqinia elliptica

Class: Phospholipid metabolism. Proteins placed by automatic annotation (unreviewed entries).

Sub-pathway: CDP-diacylglycerol from sn-glycerol 3-phosphate
Step 3 of 3: phosphatidate cytidylyltransferase (EC 2.7.7.41). Genes: SAMN05216283_11142 (A0A1I2K9Q6)
  a 1,2-diacyl-sn-glycero-3-phosphate + CTP + H(+) = a CDP-1,2-diacyl-sn-glycerol + diphosphate [RHEA:16229]
